Organism: Methylobacterium radiotolerans JCM 2831. Proteins placed by automatic annotation (unreviewed entries).

Sub-pathway: GMP from XMP (L-Gln route)
Step 1 of 1: GMP synthase (glutamine-hydrolyzing) (EC 6.3.5.2). Genes: guaA (Mrad2831_0451, B1LU82)
  XMP + L-glutamine + ATP + H2O = GMP + L-glutamate + AMP + diphosphate + 2 H(+) [RHEA:11680]

Pathway: GMP biosynthesis (purine metabolism) in Methylobacterium radiotolerans JCM 2831.
